Peptidoglycan biosynthesis in Tolypothrix tenuis PCC 7101

Class: Cell wall biogenesis. Proteins placed by automatic annotation (unreviewed entries).

Member: D-alanine--D-alanine ligase (EC 6.3.2.4). Genes: ddl (NIES37_60270, A0A1Z4N8G3)
  2 D-alanine + ATP = D-alanyl-D-alanine + ADP + phosphate + H(+) [RHEA:11224]
Member: UDP-N-acetylmuramate dehydrogenase (EC 1.3.1.98). Genes: murB (NIES37_49760, A0A1Z4N5H8)
  UDP-N-acetyl-alpha-D-muramate + NADP(+) = UDP-N-acetyl-3-O-(1-carboxyvinyl)-alpha-D-glucosamine + NADPH + H(+) [RHEA:12248]
Member: glutamate racemase (EC 5.1.1.3). Genes: murI (NIES37_57940, A0A1Z4N7U8)
  L-glutamate = D-glutamate [RHEA:12813]
Member: UDP-N-acetylmuramoyl-L-alanine--D-glutamate ligase (EC 6.3.2.9); UDP-N-acetylmuramoyl-L-alanine--L-glutamate ligase (EC 6.3.2.53). Genes: murD (NIES37_44060, A0A1Z4N406)
  UDP-N-acetyl-alpha-D-muramoyl-L-alanine + D-glutamate + ATP = UDP-N-acetyl-alpha-D-muramoyl-L-alanyl-D-glutamate + ADP + phosphate + H(+) [RHEA:16429]
  UDP-N-acetyl-alpha-D-muramoyl-L-alanine + L-glutamate + ATP = UDP-N-acetyl-alpha-D-muramoyl-L-alanyl-L-glutamate + ADP + phosphate + H(+) [RHEA:58816]
Member: UDP-N-acetylglucosamine 1-carboxyvinyltransferase (EC 2.5.1.7). Genes: murA (NIES37_61770, A0A1Z4N8W6)
  phosphoenolpyruvate + UDP-N-acetyl-alpha-D-glucosamine = UDP-N-acetyl-3-O-(1-carboxyvinyl)-alpha-D-glucosamine + phosphate [RHEA:18681]
Member: UDP-N-acetylmuramate--L-alanine ligase (EC 6.3.2.8). Genes: murC (NIES37_49750, A0A1Z4N5J0)
  UDP-N-acetyl-alpha-D-muramate + L-alanine + ATP = UDP-N-acetyl-alpha-D-muramoyl-L-alanine + ADP + phosphate + H(+) [RHEA:23372]
Member: UDP-N-acetylmuramoyl-L-alanyl-D-glutamate--2,6-diaminopimelate ligase (EC 6.3.2.13). Genes: murE (NIES37_58440, A0A1Z4N805)
  UDP-N-acetyl-alpha-D-muramoyl-L-alanyl-D-glutamate + meso-2,6-diaminopimelate + ATP = UDP-N-acetyl-alpha-D-muramoyl-L-alanyl-gamma-D-glutamyl-meso-2,6-diaminopimelate + ADP + phosphate + H(+) [RHEA:23676]
Member: peptidoglycan glycosyltransferase (EC 2.4.99.28). Genes: rodA (NIES37_11230, A0A1Z4MUN2)
  [GlcNAc-(1->4)-Mur2Ac(oyl-L-Ala-gamma-D-Glu-L-Lys-D-Ala-D-Ala)](n)-di-trans,octa-cis-undecaprenyl diphosphate + beta-D-GlcNAc-(1->4)-Mur2Ac(oyl-L-Ala-gamma-D-Glu-L-Lys-D-Ala-D-Ala)-di-trans,octa-cis-undecaprenyl diphosphate = [GlcNAc-(1->4)-Mur2Ac(oyl-L-Ala-gamma-D-Glu-L-Lys-D-Ala-D-Ala)](n+1)-di-trans,octa-cis-undecaprenyl diphosphate + di-trans,octa-cis-undecaprenyl diphosphate + H(+) [RHEA:23708]
Member: UDP-N-acetylmuramoyl-tripeptide--D-alanyl-D-alanine ligase (EC 6.3.2.10). Genes: murF (NIES37_25570, A0A1Z4MYN4)
  D-alanyl-D-alanine + UDP-N-acetyl-alpha-D-muramoyl-L-alanyl-gamma-D-glutamyl-meso-2,6-diaminopimelate + ATP = UDP-N-acetyl-alpha-D-muramoyl-L-alanyl-gamma-D-glutamyl-meso-2,6-diaminopimeloyl-D-alanyl-D-alanine + ADP + phosphate + H(+) [RHEA:28374]
Member: phospho-N-acetylmuramoyl-pentapeptide-transferase (EC 2.7.8.13). Genes: mraY (NIES37_53570, A0A1Z4N6L3)
  UDP-N-acetyl-alpha-D-muramoyl-L-alanyl-gamma-D-glutamyl-meso-2,6-diaminopimeloyl-D-alanyl-D-alanine + di-trans,octa-cis-undecaprenyl phosphate = di-trans,octa-cis-undecaprenyl diphospho-N-acetyl-alpha-D-muramoyl-L-alanyl-D-glutamyl-meso-2,6-diaminopimeloyl-D-alanyl-D-alanine + UMP [RHEA:28386]
Member: undecaprenyldiphospho-muramoylpentapeptide beta-N-acetylglucosaminyltransferase (EC 2.4.1.227). Genes: murG (NIES37_22060, A0A1Z4MXT4)
  di-trans,octa-cis-undecaprenyl diphospho-N-acetyl-alpha-D-muramoyl-L-alanyl-D-glutamyl-meso-2,6-diaminopimeloyl-D-alanyl-D-alanine + UDP-N-acetyl-alpha-D-glucosamine = di-trans,octa-cis-undecaprenyl diphospho-[N-acetyl-alpha-D-glucosaminyl-(1->4)]-N-acetyl-alpha-D-muramoyl-L-alanyl-D-glutamyl-meso-2,6-diaminopimeloyl-D-alanyl-D-alanine + UDP + H(+) [RHEA:31227]
Member: lipid II isoglutaminyl synthase (glutamine-hydrolyzing) (EC 6.3.5.13); glutaminase (EC 3.5.1.2). Genes: gatD (NIES37_08760, A0A1Z4MTY6)
  beta-D-GlcNAc-(1->4)-Mur2Ac(oyl-L-Ala-gamma-D-Glu-L-Lys-D-Ala-D-Ala)-di-trans,octa-cis-undecaprenyl diphosphate + L-glutamine + ATP + H2O = beta-D-GlcNAc-(1->4)-Mur2Ac(oyl-L-Ala-D-isoglutaminyl-L-Lys-D-Ala-D-Ala)-di-trans,octa-cis-undecaprenyl diphosphate + L-glutamate + ADP + phosphate + H(+) [RHEA:57928]
  L-glutamine + H2O = L-glutamate + NH4(+) [RHEA:15889]
Member: lipid II isoglutaminyl synthase (glutamine-hydrolyzing) (EC 6.3.5.13). Genes: murT (NIES37_08770, A0A1Z4MTZ3)
  beta-D-GlcNAc-(1->4)-Mur2Ac(oyl-L-Ala-gamma-D-Glu-L-Lys-D-Ala-D-Ala)-di-trans,octa-cis-undecaprenyl diphosphate + L-glutamine + ATP + H2O = beta-D-GlcNAc-(1->4)-Mur2Ac(oyl-L-Ala-D-isoglutaminyl-L-Lys-D-Ala-D-Ala)-di-trans,octa-cis-undecaprenyl diphosphate + L-glutamate + ADP + phosphate + H(+) [RHEA:57928]
  beta-D-GlcNAc-(1->4)-Mur2Ac(oyl-L-Ala-gamma-D-Glu-L-Lys-D-Ala-D-Ala)-di-trans,octa-cis-undecaprenyl diphosphate + ATP = beta-D-GlcNAc-(1->4)-Mur2Ac(oyl-L-Ala-gamma-D-O-P-Glu-L-Lys-D-Ala-D-Ala)-di-trans,octa-cis-undecaprenyl diphosphate + ADP [RHEA:59488]
  beta-D-GlcNAc-(1->4)-Mur2Ac(oyl-L-Ala-gamma-D-O-P-Glu-L-Lys-D-Ala-D-Ala)-di-trans,octa-cis-undecaprenyl diphosphate + NH4(+) = beta-D-GlcNAc-(1->4)-Mur2Ac(oyl-L-Ala-D-isoglutaminyl-L-Lys-D-Ala-D-Ala)-di-trans,octa-cis-undecaprenyl diphosphate + phosphate + H(+) [RHEA:57932]
Other members. Genes: murJ (NIES37_14990, A0A1Z4MVT5), NIES37_26700 (A0A1Z4MZ15), NIES37_26710 (A0A1Z4MZ18), NIES37_55640 (A0A1Z4N7A6), NIES37_60140 (A0A1Z4N8F8)
